DTTP biosynthesis in Geobacter pickeringii

Class: Pyrimidine metabolism. Proteins placed by automatic annotation (unreviewed entries).

Member: thymidylate synthase (FAD) (EC 2.1.1.148). Genes: thyX (GPICK_02185, A0A0B5B741)
  dUMP + (6R)-5,10-methylene-5,6,7,8-tetrahydrofolate + NADPH + H(+) = dTMP + (6S)-5,6,7,8-tetrahydrofolate + NADP(+) [RHEA:29043]
